Secondary metabolism > terpenoids > mevalonate pathway > isopentenyl diphosphate isomerase
Micromonas commoda, MapMan bin assignment (PLAZA 5.0)

Identifier: 9.1.1.7
Parent bin: Secondary metabolism > terpenoids > mevalonate pathway

Genes assigned to this bin (1):
- MCO12G260
